A KEGG organism pathway
Organism: Rhodopirellula baltica (Prokaryotes > Bacteria > Planctomycetota > Rhodopirellula)
Derived from the reference map by orthology, which does not show that the pathway is active here.

[Reactions]
  L-Leucine <=> 4-Methyl-2-oxopentanoate. L-Leucine + 2-Oxoglutarate <=> 4-Methyl-2-oxopentanoate + L-Glutamate (R01090, EC 2.6.1.42). Catalysed by branched-chain amino acid aminotransferase: ilvE (RB8126), ilvE (RB5738).
  Enzyme N6-(dihydrolipoyl)lysine => Enzyme N6-(lipoyl)lysine. Enzyme N6-(dihydrolipoyl)lysine + NAD+ <=> Enzyme N6-(lipoyl)lysine + NADH + H+ (R07618, EC 1.8.1.4). Catalysed by dihydrolipoyl dehydrogenase: lpd (RB1231), dldH (RB2718).
  (S)-Methylmalonyl-CoA <=> (R)-Methylmalonyl-CoA. (R)-Methylmalonyl-CoA <=> (S)-Methylmalonyl-CoA (R02765, EC 5.1.99.1). Catalysed by methylmalonyl-CoA/ethylmalonyl-CoA epimerase: RB3774.
  2-Methylbut-2-enoyl-CoA => (2S,3S)-3-Hydroxy-2-methylbutanoyl-CoA. (2S,3S)-3-Hydroxy-2-methylbutanoyl-CoA <=> 2-Methylbut-2-enoyl-CoA + H2O (R04204, EC 4.2.1.17). Catalysed by 3-hydroxyacyl-CoA dehydrogenase / enoyl-CoA hydratase / 3-hydroxybutyryl-CoA epimerase / enoyl-CoA isomerase: faoA (RB1092).
  (2S,3S)-3-Hydroxy-2-methylbutanoyl-CoA <=> 2-Methylacetoacetyl-CoA. (2S,3S)-3-Hydroxy-2-methylbutanoyl-CoA + NAD+ <=> 2-Methylacetoacetyl-CoA + NADH + H+ (R04203, EC 1.1.1.35). Catalysed by 3-hydroxyacyl-CoA dehydrogenase / enoyl-CoA hydratase / 3-hydroxybutyryl-CoA epimerase / enoyl-CoA isomerase: faoA.
  2-Methylprop-2-enoyl-CoA => (S)-3-Hydroxyisobutyryl-CoA. 2-Methylprop-2-enoyl-CoA + H2O <=> (S)-3-Hydroxyisobutyryl-CoA (R04224, EC 4.2.1.17). Catalysed by 3-hydroxyacyl-CoA dehydrogenase / enoyl-CoA hydratase / 3-hydroxybutyryl-CoA epimerase / enoyl-CoA isomerase: faoA.
  (S)-3-Hydroxyisobutyrate <=> (S)-Methylmalonate semialdehyde. (S)-3-Hydroxyisobutyrate + NAD+ <=> (S)-Methylmalonate semialdehyde + NADH + H+ (R05066, EC 1.1.1.31). Catalysed by 3-hydroxyisobutyrate dehydrogenase: RB3816.
  (S)-Methylmalonate semialdehyde => Methylmalonate. (S)-Methylmalonate semialdehyde + NAD+ + H2O <=> Methylmalonate + NADH + H+ (R03869, EC 1.2.1.3). Catalysed by aldehyde dehydrogenase (NAD+): RB10172, RB683.
  3-Methylcrotonyl-CoA <=> 3-Hydroxyisovaleryl-CoA. 3-Hydroxyisovaleryl-CoA <=> 3-Methylcrotonyl-CoA + H2O (R04137, EC 4.2.1.17). Catalysed by 3-hydroxyacyl-CoA dehydrogenase / enoyl-CoA hydratase / 3-hydroxybutyryl-CoA epimerase / enoyl-CoA isomerase: faoA.
  L-Valine <=> 3-Methyl-2-oxobutanoic acid. L-Valine + 2-Oxoglutarate <=> 3-Methyl-2-oxobutanoic acid + L-Glutamate (R01214, EC 2.6.1.42). Catalysed by branched-chain amino acid aminotransferase: ilvE.
  L-Isoleucine <=> (S)-3-Methyl-2-oxopentanoic acid. L-Isoleucine + 2-Oxoglutarate <=> (S)-3-Methyl-2-oxopentanoic acid + L-Glutamate (R02199, EC 2.6.1.42). Catalysed by branched-chain amino acid aminotransferase: ilvE.

The pathway described above: Valine, leucine and isoleucine degradation - Rhodopirellula baltica
KEGG pathway rba00280
Class: Metabolism > Amino acid metabolism
